Hydrogen sulfide biosynthesis in Sulfoacidibacillus thermotolerans

Class: Sulfur metabolism. Proteins placed by automatic annotation (unreviewed entries).

Sub-pathway: sulfite from sulfate
Step 1 of 3: sulfate adenylyltransferase (EC 2.7.7.4). Genes: sat (BM613_05530, A0A2U3DA48)
  sulfate + ATP + H(+) = adenosine 5'-phosphosulfate + diphosphate [RHEA:18133]
Step 2 of 3: adenylyl-sulfate kinase (EC 2.7.1.25). Genes: cysC (BM613_05525, A0A2U3DA07)
  adenosine 5'-phosphosulfate + ATP = 3'-phosphoadenylyl sulfate + ADP + H(+) [RHEA:24152]
